EMBL GEMs Psychromonas hadalis ATCC BAA 638: Anaplerotic Reactions
Organism: Psychromonas hadalis ATCC BAA 638
5 reactions and 6 genes.
The model file names no subsystems; reactions are grouped by the subsystem or pathway that their identifiers have in BiGG, VMH, KEGG or MetaCyc, so a group may be only a fragment of its pathway.

1. Malic enzyme (NAD), EC 1.1.1.39
   L-Malate + NAD+ -> CO2 + NADH + Pyruvate  (cytosol)
   Genes: WP_022941954.1 or WP_022942120.1

2. Inorganic diphosphatase, EC 3.6.1.1
   H2O + Diphosphate -> H+ + 2 Phosphate  (cytosol)
   Genes: WP_022940487.1 or WP_022940873.1

3. Inorganic triphosphatase, EC 3.6.1.25
   H2O + Inorganic triphosphate -> H+ + Phosphate + Diphosphate  (cytosol)
   Genes: WP_022940873.1

4. Phosphoenolpyruvate carboxylase, EC 4.1.1.31
   CO2 + H2O + Phosphoenolpyruvate -> H+ + Oxaloacetate + Phosphate  (cytosol)
   Genes: WP_022942648.1

5. Phosphoenolpyruvate carboxykinase, EC 4.1.1.49
   ATP + Oxaloacetate -> ADP + CO2 + Phosphoenolpyruvate  (cytosol)
   Genes: WP_022939988.1